UMP biosynthesis via de novo pathway in Pelagicoccus albus

Class: Pyrimidine metabolism. Proteins placed by automatic annotation (unreviewed entries).

Sub-pathway: (S)-dihydroorotate from bicarbonate
Step 1 of 3: carbamoyl-phosphate synthase (glutamine-hydrolyzing) (EC 6.3.5.5); glutaminase (EC 3.5.1.2). Genes: carA (H5P27_18165, A0A7X1E9L3)
  hydrogencarbonate + L-glutamine + 2 ATP + H2O = carbamoyl phosphate + L-glutamate + 2 ADP + phosphate + 2 H(+) [RHEA:18633]
  L-glutamine + H2O = L-glutamate + NH4(+) [RHEA:15889]
Step 1 of 3: carbamoyl-phosphate synthase (glutamine-hydrolyzing) (EC 6.3.5.5); carbamoyl-phosphate synthase (ammonia) (EC 6.3.4.16). Genes: carB (H5P27_13995, A0A7X1E9B7)
  hydrogencarbonate + L-glutamine + 2 ATP + H2O = carbamoyl phosphate + L-glutamate + 2 ADP + phosphate + 2 H(+) [RHEA:18633]
  hydrogencarbonate + NH4(+) + 2 ATP = carbamoyl phosphate + 2 ADP + phosphate + 2 H(+) [RHEA:18029]
Step 2 of 3: aspartate carbamoyltransferase (EC 2.1.3.2). Genes: pyrB (H5P27_07145, A0A7X1B564)
  carbamoyl phosphate + L-aspartate = N-carbamoyl-L-aspartate + phosphate + H(+) [RHEA:20013]
Step 3 of 3: dihydroorotase (EC 3.5.2.3). Genes: pyrC (H5P27_07140, A0A7X1B5M2)
  (S)-dihydroorotate + H2O = N-carbamoyl-L-aspartate + H(+) [RHEA:24296]

Sub-pathway: orotate from (S)-dihydroorotate (quinone route)
Step 1 of 1: dihydroorotate dehydrogenase (quinone) (EC 1.3.5.2). Genes: pyrD (H5P27_05040, A0A7X1E7R0)
  (S)-dihydroorotate + a quinone = orotate + a quinol [RHEA:30187]

Sub-pathway: UMP from orotate
Step 1 of 2: orotate phosphoribosyltransferase (EC 2.4.2.10). Genes: pyrE (H5P27_06610, A0A7X1B4Y6)
  orotidine 5'-phosphate + diphosphate = orotate + 5-phospho-alpha-D-ribose 1-diphosphate [RHEA:10380]
Step 2 of 2: orotidine-5'-phosphate decarboxylase (EC 4.1.1.23). Genes: pyrF (H5P27_00435, A0A7X1B2X0)
  orotidine 5'-phosphate + H(+) = UMP + CO2 [RHEA:11596]
